Oxidative phosphorylation in Glutamicibacter soli

Class: Energy metabolism. Proteins placed by automatic annotation (unreviewed entries).

Member: cytochrome-c oxidase (EC 7.1.1.9). Genes: ctaD (C1H84_00455, A0A365YP50)
  4 Fe(II)-[cytochrome c] + O2 + 8 H(+)(in) = 4 Fe(III)-[cytochrome c] + 2 H2O + 4 H(+)(out) [RHEA:11436]
